(R)-mevalonate biosynthesis in Aegilops tauschii subsp. strangulata

Class: Metabolic intermediate biosynthesis. Proteins placed by automatic annotation (unreviewed entries).

Sub-pathway: (R)-mevalonate from acetyl-CoA
Step 2 of 3: hydroxymethylglutaryl-CoA synthase (EC 2.3.3.10). Genes: AET4Gv20818800 (A0A453J6W1), AET7Gv20658900 (A0A453RPU6)
  acetoacetyl-CoA + acetyl-CoA + H2O = (3S)-3-hydroxy-3-methylglutaryl-CoA + CoA + H(+) [RHEA:10188]
Step 3 of 3: hydroxymethylglutaryl-CoA reductase (NADPH) (EC 1.1.1.34). Genes: LOC109752372 (A0A453L4X4), LOC109782286 (A0A453PEB6), LOC109746630 (A0A453RK29)
  (R)-mevalonate + 2 NADP(+) + CoA = (3S)-3-hydroxy-3-methylglutaryl-CoA + 2 NADPH + 2 H(+) [RHEA:15989]

Not placed at a step:
Other members. Genes: LOC109752372 (A0A453L5P8), LOC109782286 (A0A453PDZ3), LOC109746630 (A0A453RK38)
